L-arginine biosynthesis II (acetyl cycle)

Organism: Zea mays Oh7B
Source: MaizeGDB_E2P2_Oh7B E2P2 pathway table (computationally predicted pathway/genome database)

Identifier: ARGSYNBSUB-PWY
Pathway class: L-arginine Biosynthesis
Linked pathways: L-glutamate -> L-glutamate Biosynthesis
Evidence in the reference record: computational

Summary (from the reference record of this pathway):
In bacteria, fungi and plants, arginine is synthesized from ornithine. Ornithine can be formed either from the liner pathway (arginine biosynthesis I (via L-ornithine)), or from the cyclic pathway (depicted here). In the linear pathway, acetylornithine deacetylase (NAOD) is required for releasing ornithine from acetylornithine. NAOD activity has not been reported in plants. In the cyclic pathway, acetylornithine:N-acetylglutamate actyltransferase is required for releasing ornithine from acetylornithine. Arabidopsis homologs have been identified for catalyzing each of the steps in arginine biosynthesis. Yet, none has been demonstrated with enzyme activity experimentally.

Steps:
1. acetyl-CoA + L-glutamate => N-acetyl-L-glutamate + coenzyme A + H+ (EC 2.3.1.1; N-ACETYLTRANSFER-RXN)
   enzyme: amino-acid N-acetyltransferase, encoded by Zm00038ab013240, Zm00038ab047150, Zm00038ab092480, Zm00038ab164380, Zm00038ab333420, Zm00038ab378050, Zm00038ab421610
2. N-acetyl-L-glutamate + ATP => N-acetylglutamyl-phosphate + ADP (EC 2.7.2.8; ACETYLGLUTKIN-RXN)
   enzyme: acetylglutamate kinase, encoded by Zm00038ab076150, Zm00038ab189150
   follows step 5
3. H+ + N-acetylglutamyl-phosphate + NADPH => N-acetyl-L-glutamate 5-semialdehyde + NADP+ + phosphate (EC 1.2.1.38; N-ACETYLGLUTPREDUCT-RXN)
   enzyme: N-acetyl-gamma-glutamyl-phosphate reductase, encoded by Zm00038ab052930
4. L-glutamate + N-acetyl-L-glutamate 5-semialdehyde <=> N-acetyl-L-ornithine + 2-oxoglutarate (EC 2.6.1.11; ACETYLORNTRANSAM-RXN)
   enzyme: acetylornithine transaminase, encoded by Zm00038ab271090, Zm00038ab271100
5. L-glutamate + N-acetyl-L-ornithine => N-acetyl-L-glutamate + L-ornithine (EC 2.3.1.35; GLUTAMATE-N-ACETYLTRANSFERASE-RXN)
   enzyme: glutamate N-acetyltransferase, encoded by Zm00038ab013240
6. 2 ATP + L-glutamine + hydrogen carbonate + H2O => L-glutamate + carbamoyl phosphate + 2 ADP + phosphate + 2 H+ (EC 6.3.5.5; CARBPSYN-RXN)
   enzyme: carbamoyl-phosphate synthase (glutamine-hydrolyzing), encoded by Zm00038ab163370, Zm00038ab191350, Zm00038ab257180, Zm00038ab365330
7. L-ornithine + carbamoyl phosphate <=> H+ + L-citrulline + phosphate (EC 2.1.3.3; ORNCARBAMTRANSFER-RXN)
   enzyme: ornithine carbamoyltransferase, encoded by Zm00038ab128880, Zm00038ab190980, Zm00038ab256910, Zm00038ab260290, Zm00038ab287550, Zm00038ab420120, Zm00038ab429620
   follows step 5
8. L-aspartate + L-citrulline + ATP => H+ + L-arginino-succinate + diphosphate + AMP (EC 6.3.4.5; ARGSUCCINSYN-RXN)
   enzyme: argininosuccinate synthase, encoded by Zm00038ab387300
9. L-arginino-succinate => L-arginine + fumarate (EC 4.3.2.1; ARGSUCCINLYA-RXN)
   enzyme: argininosuccinate lyase, encoded by Zm00038ab413150

Genes (25): Zm00038ab013240, Zm00038ab047150, Zm00038ab092480, Zm00038ab164380, Zm00038ab333420, Zm00038ab378050, Zm00038ab421610, Zm00038ab076150, Zm00038ab189150, Zm00038ab052930, Zm00038ab271090, Zm00038ab271100, Zm00038ab163370, Zm00038ab191350, Zm00038ab257180, Zm00038ab365330, Zm00038ab128880, Zm00038ab190980, Zm00038ab256910, Zm00038ab260290, Zm00038ab287550, Zm00038ab420120, Zm00038ab429620, Zm00038ab387300, Zm00038ab413150
